A KEGG organism pathway
Organism: Anaerostipes hadrus (Prokaryotes > Bacteria > Clostridia > Anaerostipes)
Genes are placed on KEGG's reference pathway by orthology. The organism may not use every step.

Reactions
  L-Leucine <=> 4-Methyl-2-oxopentanoate. L-Leucine + 2-Oxoglutarate <=> 4-Methyl-2-oxopentanoate + L-Glutamate (R01090, EC 2.6.1.42). Catalysed by branched-chain amino acid aminotransferase: CL2_08340.
  (S)-2-Methylbutanoyl-CoA => 2-Methylbut-2-enoyl-CoA. (S)-2-Methylbutanoyl-CoA + Acceptor <=> 2-Methylbut-2-enoyl-CoA + Reduced acceptor (R03172, EC 1.3.8.1). Catalysed by butyryl-CoA dehydrogenase: CL2_10550, CL2_16190, CL2_22160.
  Acetyl-CoA <=> Acetoacetyl-CoA. 2 Acetyl-CoA <=> CoA + Acetoacetyl-CoA (R00238, EC 2.3.1.9). Catalysed by acetyl-CoA C-acetyltransferase: CL2_10520.
  2-Methylpropanoyl-CoA => 2-Methylprop-2-enoyl-CoA. 2-Methylpropanoyl-CoA + Acceptor <=> 2-Methylprop-2-enoyl-CoA + Reduced acceptor (R02661, EC 1.3.8.1). Catalysed by butyryl-CoA dehydrogenase: CL2_10550, CL2_16190, CL2_22160.
  (S)-Methylmalonate semialdehyde => Methylmalonate. (S)-Methylmalonate semialdehyde + NAD+ + H2O <=> Methylmalonate + NADH + H+ (R03869, EC 1.2.1.3). Catalysed by aldehyde dehydrogenase (NAD+): CL2_13720.
  L-Valine <=> 3-Methyl-2-oxobutanoic acid. L-Valine + 2-Oxoglutarate <=> 3-Methyl-2-oxobutanoic acid + L-Glutamate (R01214, EC 2.6.1.42). Catalysed by branched-chain amino acid aminotransferase: CL2_08340.
  L-Isoleucine <=> (S)-3-Methyl-2-oxopentanoic acid. L-Isoleucine + 2-Oxoglutarate <=> (S)-3-Methyl-2-oxopentanoic acid + L-Glutamate (R02199, EC 2.6.1.42). Catalysed by branched-chain amino acid aminotransferase: CL2_08340.

Compounds on the reference map, across all species
Acetyl-CoA; Thiamin diphosphate; Succinyl-CoA; Propanoyl-CoA; L-Leucine; 3-Methyl-2-oxobutanoic acid; Acetoacetate; L-Valine; 4-Methyl-2-oxopentanoate; Acetoacetyl-CoA; 2-Methyl-3-oxopropanoate; (S)-3-Hydroxy-3-methylglutaryl-CoA; L-Isoleucine; 2-Methylpropanoyl-CoA; (S)-3-Methyl-2-oxopentanoic acid; (S)-Methylmalonyl-CoA; (R)-3-Amino-2-methylpropanoate; (R)-Methylmalonyl-CoA; Methylmalonate; 3-Methylbutanoyl-CoA; 3-Methylcrotonyl-CoA; 3-Methylglutaconyl-CoA; L-3-Aminoisobutanoate; 2-Methylacetoacetyl-CoA; 2-Methylbut-2-enoyl-CoA; 2-Methylprop-2-enoyl-CoA; (2S,3S)-3-Hydroxy-2-methylbutanoyl-CoA; Branched chain fatty acid; 3-Hydroxyisovaleryl-CoA; (S)-3-Hydroxyisobutyryl-CoA; (S)-3-Hydroxyisobutyrate; (S)-Methylmalonate semialdehyde; Enzyme N6-(lipoyl)lysine; Enzyme N6-(dihydrolipoyl)lysine; 3-Methyl-1-hydroxybutyl-ThPP; [Dihydrolipoyllysine-residue (2-methylpropanoyl)transferase] S-(3-methylbutanoyl)dihydrolipoyllysine; 2-Methyl-1-hydroxypropyl-ThPP; [Dihydrolipoyllysine-residue (2-methylpropanoyl)transferase] S-(2-methylpropanoyl)dihydrolipoyllysine; 2-Methyl-1-hydroxybutyl-ThPP; [Dihydrolipoyllysine-residue (2-methylpropanoyl)transferase] S-(2-methylbutanoyl)dihydrolipoyllysine; (S)-2-Methylbutanoyl-CoA; 3-Hydroxyisovalerate

This pathway is Valine, leucine and isoleucine degradation - Anaerostipes hadrus.
KEGG pathway bprl00280
Class: Metabolism > Amino acid metabolism

Related pathways
  Citrate cycle (TCA cycle); Pyrimidine metabolism; Valine, leucine and isoleucine biosynthesis; Propanoate metabolism; Terpenoid backbone biosynthesis
